AGORA2 Anaerotignum propionicum DSM 1682: Purine synthesis
Organism: Anaerotignum propionicum DSM 1682
11 reactions and 9 genes.

1. adenylsuccinate lyase, EC 4.3.2.2
   N6-(1,2-Dicarboxyethyl)-AMP <-> AMP + Fumarate  (cytosol)
   Genes: CPRO_RS11420

2. adenylosuccinate lyase, EC 4.3.2.2
   (S)-2-[5-Amino-1-(5-phospho-D-ribosyl)imidazole-4-carboxamido]succinate <-> 5-Amino-1-(5-Phospho-D-ribosyl)imidazole-4-carboxamide + Fumarate  (cytosol)
   Genes: CPRO_RS11420

3. Phosphoribosylaminoimidazolecarboxamide Formyltransferase, EC 2.1.2.3
   10-Formyltetrahydrofolate + 5-Amino-1-(5-Phospho-D-ribosyl)imidazole-4-carboxamide <-> 5-Formamido-1-(5-phospho-D-ribosyl)imidazole-4-carboxamide + 5,6,7,8-Tetrahydrofolate  (cytosol)
   Genes: CPRO_RS11415 and CPRO_RS11415

4. IMP Cyclohydrolase, EC 2.1.2.3, 3.5.4.10
   H2O + IMP <-> 5-Formamido-1-(5-phospho-D-ribosyl)imidazole-4-carboxamide  (cytosol)
   Genes: CPRO_RS11415 and CPRO_RS11415

5. Glutamine Phosphoribosyldiphosphate Amidotransferase, EC 2.4.2.14
   L-glutamine + H2O + 5-Phospho-alpha-D-ribose 1-diphosphate -> L-glutamate + Diphosphate + 5-Phospho-beta-D-ribosylamine  (cytosol)
   Genes: CPRO_RS11440

6. phosphoribosylglycinamide synthetase, EC 6.3.4.13
   ATP + Glycine + 5-Phospho-beta-D-ribosylamine -> ADP + N1-(5-Phospho-D-ribosyl)glycinamide + H+ + phosphate  (cytosol)
   Genes: CPRO_RS11410

7. phosphoribosylglycinamide formyltransferase, irreversible, EC 2.1.2.2
   10-Formyltetrahydrofolate + N1-(5-Phospho-D-ribosyl)glycinamide -> N2-Formyl-N1-(5-phospho-D-ribosyl)glycinamide + H+ + 5,6,7,8-Tetrahydrofolate  (cytosol)
   Genes: CPRO_RS11430

8. Phosphoribosylformylglycinamidine Synthase, EC 6.3.5.3
   ATP + N2-Formyl-N1-(5-phospho-D-ribosyl)glycinamide + L-glutamine + H2O -> ADP + 2-(Formamido)-N1-(5-phospho-D-ribosyl)acetamidine + L-glutamate + H+ + phosphate  (cytosol)
   Genes: CPRO_RS11405 and unknown gene and CPRO_RS11405

9. phosphoribosylaminoimidazole synthase, EC 6.3.3.1
   ATP + 2-(Formamido)-N1-(5-phospho-D-ribosyl)acetamidine -> ADP + 5-amino-1-(5-phospho-D-ribosyl)imidazole + 2 H+ + phosphate  (cytosol)
   Genes: CPRO_RS11435

10. Phosphoribosylaminoimidazole carboxylase, EC 4.1.1.21
   5-amino-1-(5-phospho-D-ribosyl)imidazole + ATP + Bicarbonate -> 5-amino-1-(5-phospho-D-ribosyl)imidazole-4-carboxylate + ADP + H+ + phosphate  (cytosol)
   Genes: CPRO_RS11450 and unknown gene

11. phosphoribosylaminoimidazolesuccinocarboxamide synthase, EC 6.3.2.6
   5-amino-1-(5-phospho-D-ribosyl)imidazole-4-carboxylate + L-aspartate + ATP -> (S)-2-[5-Amino-1-(5-phospho-D-ribosyl)imidazole-4-carboxamido]succinate + ADP + H+ + phosphate  (cytosol)
   Genes: CPRO_RS11445